Organism: Thermoanaerobacterium aotearoense SCUT27. Proteins placed by automatic annotation (unreviewed entries).

Sub-pathway: dimethylallyl diphosphate from (2E)-4-hydroxy-3-methylbutenyl diphosphate
Step 1 of 1: 4-hydroxy-3-methylbut-2-enyl diphosphate reductase (EC 1.17.7.4). Genes: ispH (V518_0630, W9EB68)
  isopentenyl diphosphate + 2 oxidized [2Fe-2S]-[ferredoxin] + H2O = (2E)-4-hydroxy-3-methylbut-2-enyl diphosphate + 2 reduced [2Fe-2S]-[ferredoxin] + 2 H(+) [RHEA:24488]
  dimethylallyl diphosphate + 2 oxidized [2Fe-2S]-[ferredoxin] + H2O = (2E)-4-hydroxy-3-methylbut-2-enyl diphosphate + 2 reduced [2Fe-2S]-[ferredoxin] + 2 H(+) [RHEA:24825]

Pathway: dimethylallyl diphosphate biosynthesis (isoprenoid biosynthesis) in Thermoanaerobacterium aotearoense SCUT27.
